Organism: Aegilops tauschii
Source: MapMan bin assignment (PLAZA 5.0)

Genes assigned to this bin (4):
AET1Gv20545800, AET1Gv21046900, AET4Gv20213100, AET5Gv20249500

MapMan bin: Nucleotide metabolism > deoxynucleotides > salvage pathway > nucleoside diphosphate kinase
Identifier: 6.3.2.4
Parent bin: Nucleotide metabolism > deoxynucleotides > salvage pathway
